Organism: Hungatella effluvii. Proteins placed by automatic annotation (unreviewed entries).

Sub-pathway: (S)-lactate from pyruvate
Step 1 of 1: L-lactate dehydrogenase (EC 1.1.1.27). Genes: ldh (DFR60_1318, A0A2V3XTW9), ldh (DFR60_107133, A0A2V3Y5D4)
  (S)-lactate + NAD(+) = pyruvate + NADH + H(+) [RHEA:23444]

Pathway: pyruvate fermentation to lactate (fermentation) in Hungatella effluvii.
